A KEGG organism pathway
Organism: Kosakonia pseudosacchari (Prokaryotes > Bacteria > Enterobacteria > Kosakonia)
Projected from a reference pathway through KEGG orthologs, so not all of it need apply to this organism.

## Interactions and regulation (reference wiring, genes placed by orthology)
* Key: -> activation, -| inhibition, => induced expression, =| repressed expression, --- binding, -+- dissociation, ..> indirect effect, -/- lost interaction, ... state change.
* C18G peptide -> phoQ
* phoQ -> phoP
* phoP => pagP; arnB; arnC; arnA; IP581_21850 [arnD]; arnT; arnE
* pmrB -> pmrA
* pmrA => arnB; arnC; arnA; IP581_21850 [arnD]; arnT; arnE; eptA/IP581_12680 [eptA]
* sapA --- sapB
* sapD --- sapB
* sapF --- sapC
* nlpE -> cpxA
* cpxA -> cpxR
* cpxR => amiB/amiA/IP581_18560 [amiABC]; IP581_09050 [ldtA_B_C_E]; degP; dsbA; ppiA
* acrA --- acrB
* the complex of acrA + acrB --- tolC/IP581_00260 [tolC]
* lpxA -> KDO2-lipid A
* IP581_09675 [dltC] --- D-Alanine

## Genes
* lpxA (IP581_04145): acyl-ACP--UDP-N-acetylglucosamine O-acyltransferase [K00677; EC 2.3.1.129]
* amiB (IP581_02115): N-acetylmuramoyl-L-alanine amidase AmiB [K01448; EC 3.5.1.28]
* amiA (IP581_16330): N-acetylmuramoyl-L-alanine amidase AmiA [K01448; EC 3.5.1.28]
* IP581_18560: N-acetylmuramoyl-L-alanine amidase [K01448; EC 3.5.1.28]
* IP581_09680: AMP-binding protein [K03367; EC 6.1.1.13]
* acrA (IP581_05385): multidrug efflux RND transporter periplasmic adaptor subunit AcrA [K03585]
* dsbA (IP581_00115): thiol:disulfide interchange protein DsbA [K03673; EC 1.8.4.15]
* eptA (IP581_06985): phosphoethanolamine transferase EptA [K03760; EC 2.7.8.43]
* IP581_12680: phosphoethanolamine--lipid A transferase [K03760; EC 2.7.8.43]
* ppiA (IP581_21405): peptidylprolyl isomerase A [K03767; EC 5.2.1.8]
* degP (IP581_04055): serine endoprotease DegP [K04771; EC 3.4.21.107]
* nlpE (IP581_04205): copper homeostasis protein (lipoprotein) [K06079]
* arnT (IP581_21845): lipid IV(A) 4-amino-4-deoxy-L-arabinosyltransferase [K07264; EC 2.4.2.43]
* phoQ (IP581_09135): two-component system sensor histidine kinase PhoQ [K07637; EC 2.7.13.3]
* cpxA (IP581_00385): envelope stress sensor histidine kinase CpxA [K07640; EC 2.7.13.3]
* pmrB (IP581_06975): two-component system sensor histidine kinase PmrB [K07643; EC 2.7.13.3]
* phoP (IP581_09140): two-component system, OmpR family, response regulator PhoP [K07660]
* cpxR (IP581_00390): two-component system, OmpR family, response regulator CpxR [K07662]
* pmrA (IP581_06980): two-component system, OmpR family, response regulator BasR [K07771]
* arnB (IP581_21865): UDP-4-amino-4-deoxy-L-arabinose aminotransferase [K07806; EC 2.6.1.87]
* arnA (IP581_21855): bifunctional UDP-4-amino-4-deoxy-L-arabinose formyltransferase\/UDP-glucuronic acid oxidase ArnA [K10011; EC 2.1.2.13, 1.1.1.305]
* arnC (IP581_21860): undecaprenyl-phosphate 4-deoxy-4-formamido-L-arabinose transferase [K10012; EC 2.4.2.53]
* IP581_00260: TolC family protein [K12340]
* tolC (IP581_19730): outer membrane channel protein TolC [K12340]
* arnE (IP581_21840): 4-amino-4-deoxy-L-arabinose-phosphoundecaprenol flippase subunit ArnE [K12962]
* pagP (IP581_06345): lipid IV(A) palmitoyltransferase PagP [K12973; EC 2.3.1.251]
* eptB (IP581_22230): kdo(2)-lipid A phosphoethanolamine 7''-transferase [K12975; EC 2.7.8.42]
* IP581_21850: 4-deoxy-4-formamido-L-arabinose-phosphoundecaprenol deformylase [K13014; EC 3.5.1.-]
* IP581_09675: acyl carrier protein [K14188; EC 6.1.1.13]
* acrB (IP581_05380): multidrug efflux RND transporter permease subunit AcrB [K18138]
* sapA (IP581_12060): peptide ABC transporter substrate-binding protein SapA [K19226]
* sapB (IP581_12065): peptide ABC transporter permease SapB [K19227]
* sapC (IP581_12070): peptide ABC transporter permease SapC [K19228]
* sapD (IP581_12075): peptide ABC transporter ATP-binding protein SapD [K19229]
* sapF (IP581_12080): peptide ABC transporter ATP-binding protein SapF [K19230]
* IP581_09050: L,D-transpeptidase family protein [K19236]

This pathway is Cationic antimicrobial peptide (CAMP) resistance - Kosakonia pseudosacchari.
KEGG pathway kpse01503
Class: Human Diseases > Drug resistance: antimicrobial

Cationic antimicrobial peptides (CAMPs) play an important role in host defense against microbial infection and are key components of the innate immune response. These are found among all classes of life ranging from prokaryotes to humans. In addition to the natural peptides, thousands of synthetic variants have been produced. CAMPs weaken the integrity of the bacterial inner and outer membranes and subsequently kill bacterial cells. On the other hand, bacteria have developed a number of mechanisms against CAMPs. These resistance mechanisms include decreased affinity to CAMPs by substitution of anionic cell surface constituents with cationic molecules; biosynthesis and crosslinking of cell envelope components; external trapping mechanisms that bind or neutralize the CAMPs by direct secretion of proteins, or the release of CAMPs binding molecules from the host cell surface; membrane efflux pumps; and production of peptidases.
